One subsystem of EMBL GEMs Rhodovulum sulfidophilum DSM 1374, a genome-scale metabolic model of Rhodovulum sulfidophilum DSM 1374: 21 reactions and 27 genes.
The model file names no subsystems; reactions are grouped by the subsystem or pathway that their identifiers have in BiGG, VMH, KEGG or MetaCyc, so a group may be only a fragment of its pathway.

reaction | equation | compartment | EC | gene rule | PMID
3-deoxy-D-arabino-heptulosonate 7-phosphate synthetase | D-Erythrose 4-phosphate + H2O + Phosphoenolpyruvate → 2-Dehydro-3-deoxy-D-arabino-heptonate 7-phosphate + Phosphate | cytosol | 2.5.1.54 | A6W98_RS12935 | -
3-dehydroquinate synthase | 2-Dehydro-3-deoxy-D-arabino-heptonate 7-phosphate → 3-Dehydroquinate + Phosphate | cytosol | 4.2.3.4 | aroB or WP_072071683.1 | -
3-dehydroquinate dehydratase, irreversible | 3-Dehydroquinate → 3-Dehydroshikimate + H2O | cytosol | 4.2.1.10 | aroQ | -
Shikimate dehydrogenase | 3-Dehydroshikimate + H+ + NADPH ⇌ NADP+ + Shikimate | cytosol | 1.1.1.282 | A6W98_RS03405 | -
Shikimate kinase | ATP + Shikimate → ADP + H+ + Shikimate 5-phosphate | cytosol | 2.7.1.71 | WP_072071683.1 or WP_081251926.1 | -
3-phosphoshikimate 1-carboxyvinyltransferase | Phosphoenolpyruvate + Shikimate 5-phosphate ⇌ 5-O-(1-Carboxyvinyl)-3-phosphoshikimate + Phosphate | cytosol | 2.5.1.19 | aroA | -
Chorismate synthase | 5-O-(1-Carboxyvinyl)-3-phosphoshikimate → Chorismate + Phosphate | cytosol | 4.2.3.5 | aroC | -
Anthranilate synthase | Chorismate + L-Glutamine → Anthranilate + L-Glutamate + H+ + Pyruvate | cytosol | 4.1.3.27 | A6W98_RS11145 or (trpE and A6W98_RS10915) | -
Anthranilate phosphoribosyltransferase | Anthranilate + 5-Phospho-alpha-D-ribose 1-diphosphate → Diphosphate + N-(5-Phospho-D-ribosyl)anthranilate | cytosol | 2.4.2.18 | trpD | -
Phosphoribosylanthranilate isomerase (irreversible) | N-(5-Phospho-D-ribosyl)anthranilate → 1-(2-Carboxyphenylamino)-1-deoxy-D-ribulose 5-phosphate | cytosol | 5.3.1.24 | A6W98_RS16870 | -
Indole-3-glycerol-phosphate synthase | 1-(2-Carboxyphenylamino)-1-deoxy-D-ribulose 5-phosphate + H+ → C'-(3-Indolyl)-glycerol 3-phosphate + CO2 + H2O | cytosol | 4.1.1.48 | trpC | -
Tryptophan synthase (indoleglycerol phosphate) | C'-(3-Indolyl)-glycerol 3-phosphate + L-Serine → Glyceraldehyde 3-phosphate + H2O + L-Tryptophan | cytosol | 4.2.1.20 | trpA and trpB | -
Tryptophanase (L-tryptophan) | H2O + L-Tryptophan ⇌ Indole + Ammonium + Pyruvate | cytosol | 4.1.99.1 | A6W98_RS11070 | -
Tryptophan synthase (indole) | Indole + L-Serine → H2O + L-Tryptophan | cytosol | 4.2.1.20 | trpB or trpB | -
Tryptophan synthase (indoleglycerol phosphate) | C'-(3-Indolyl)-glycerol 3-phosphate → Glyceraldehyde 3-phosphate + Indole | cytosol | 4.2.1.20 | trpA | -
Phenylalanine transaminase | 2-Oxoglutarate + L-Phenylalanine ⇌ L-Glutamate + Phenylpyruvate | cytosol | 2.6.1.9 | A6W98_RS02640 or A6W98_RS03025 or hisC or A6W98_RS09465 or A6W98_RS11245 or A6W98_RS11530 or WP_042465804.1 | -
Tyrosine transaminase | 2-Oxoglutarate + L-Tyrosine ⇌ 3-(4-Hydroxyphenyl)pyruvate + L-Glutamate | cytosol | 2.6.1.1, 2.6.1.5, 2.6.1.57 | A6W98_RS02640 or hisC or A6W98_RS09465 or A6W98_RS11245 or WP_042465804.1 | -
Indolepyruvate ferredoxin oxidoreductase (phenylpyvurate) | CoA + Phenylpyruvate + Ferredoxin (oxidized form 4:2) ⇌ CO2 + H+ + Phenylacetyl-CoA + Ferredoxin (reduced form 4:2) | cytosol | - | - | -
Chorismate mutase | Chorismate → Prephenate | cytosol | 5.4.99.5 | A6W98_RS07590 | -
Prephenate dehydrogenase | NAD+ + Prephenate → 3-(4-Hydroxyphenyl)pyruvate + CO2 + NADH | cytosol | 1.3.1.12 | A6W98_RS07590 or aroA or A6W98_RS06470 | -
Prephenate dehydratase | H+ + Prephenate → CO2 + H2O + Phenylpyruvate | cytosol | 4.2.1.91 | A6W98_RS05760 | -

Genes: trpD, A6W98_RS11145, trpE, A6W98_RS10915, A6W98_RS07590, aroC, A6W98_RS12935, aroB, WP_072071683.1, aroQ, trpC, A6W98_RS02640, A6W98_RS03025, hisC, A6W98_RS09465, A6W98_RS11245, A6W98_RS11530, WP_042465804.1, aroA, A6W98_RS06470, A6W98_RS05760, A6W98_RS16870, A6W98_RS03405, WP_081251926.1, A6W98_RS11070, trpA, trpB

Subsystem: Tyrosine, Tryptophan, and Phenylalanine Metabolism